Pathway: Methane metabolism - Corynebacterium bovis
KEGG pathway cbov00680
Organism: Corynebacterium bovis (Prokaryotes > Bacteria > Actinomycetota > Corynebacterium)
The steps and any description are KEGG's general ones. This genome's genes are matched to them by orthology.
Class: Metabolism > Energy metabolism

Methane is metabolized principally by methanotrophs and methanogens in the global carbon cycle. Methanotrophs consume methane as the only source of carbon, while methanogens produce methane as a metabolic byproduct. Methylotrophs, which are microorganisms that can obtain energy for growth by oxidizing one-carbon compounds, such as methanol and methane, are situated between methanotrophs and methanogens. Methanogens can obtain energy for growth by converting a limited number of substrates to methane under anaerobic conditions. Three types of methanogenic pathways are known: CO2 to methane, methanol to methane, and acetate to methane. Methanogens use 2-mercaptoethanesulfonate (CoM; coenzyme M) as the terminal methyl carrier in methanogenesis and have four enzymes for CoM biosynthesis. Coenzyme B-Coenzyme M heterodisulfide reductase (Hdr), requiring for the final reaction steps of methanogenic pathway, is divided into two types: cytoplasmic HdrABC in most methanogens and membrane-bound HdrED in Methanosarcina species. In methanotrophs and methyltrophs methane is oxidized to form formaldehyde, which is at the diverging point for further oxidation to CO2 for energy source and assimilation for biosynthesis. There are three pathways that convert formaldehyde to C2 or C3 compounds: serine pathway, ribulose monophosphate pathway, and xylulose monophosphate pathway. The first two pathways are found in prokaryotes and the third is found in yeast. As a special case of methylotrophs, various amines can be used as carbon sources in trimethylamine metabolism.

Serine biosynthesis, glycerate-3P => serine (module M00020, complete in this genome)
1. 3-Phospho-D-glycerate => 3-Phosphonooxypyruvate. 3-Phospho-D-glycerate + NAD+ <=> 3-Phosphonooxypyruvate + NADH + H+ (R01513, EC 1.1.1.95). Catalysed by D-3-phosphoglycerate dehydrogenase / 2-oxoglutarate reductase: serA (CBOVI_04200).
2. 3-Phosphonooxypyruvate => O-Phospho-L-serine. O-Phospho-L-serine + 2-Oxoglutarate <=> 3-Phosphonooxypyruvate + L-Glutamate (R04173, EC 2.6.1.52). Catalysed by phosphoserine aminotransferase: serC (CBOVI_08285).
3. O-Phospho-L-serine => L-Serine. O-Phospho-L-serine + H2O <=> L-Serine + Orthophosphate (R00582, EC 3.1.3.3). Catalysed by phosphoserine phosphatase: serB3 (CBOVI_07900).

Formaldehyde assimilation, xylulose monophosphate pathway (module M00344, partly present)
1. Formaldehyde => Glycerone. Reaction R01440. No gene is listed for this step.
2. Glycerone => Glycerone phosphate. ATP + Glycerone <=> ADP + Glycerone phosphate (R01011, EC 2.7.1.29). Catalysed by triose/dihydroxyacetone kinase / FAD-AMP lyase (cyclizing): dhaK (CBOVI_03310).
3. Glycerone phosphate <=> D-Fructose 1,6-bisphosphate. D-Fructose 1,6-bisphosphate <=> Glycerone phosphate + D-Glyceraldehyde 3-phosphate (R01068, EC 4.1.2.13). Catalysed by fructose-bisphosphate aldolase, class II: fba (CBOVI_09330).
4. D-Fructose 1,6-bisphosphate => D-Fructose 6-phosphate. D-Fructose 1,6-bisphosphate + H2O <=> D-Fructose 6-phosphate + Orthophosphate (R00762, EC 3.1.3.11). Catalysed by fructose-1,6-bisphosphatase II: glpX (CBOVI_03560).

Further reactions
Glycine => L-Serine. 5,10-Methylenetetrahydrofolate + Glycine + H2O <=> Tetrahydrofolate + L-Serine (R00945, EC 2.1.2.1). Catalysed by glycine hydroxymethyltransferase: glyA1 (CBOVI_03500).
2-Phospho-D-glycerate <=> Phosphoenolpyruvate. 2-Phospho-D-glycerate <=> Phosphoenolpyruvate + H2O (R00658, EC 4.2.1.11). Catalysed by enolase 1/2/3: eno (CBOVI_03380).
Phosphoenolpyruvate => Oxaloacetate. Orthophosphate + Oxaloacetate <=> H2O + Phosphoenolpyruvate + CO2 (R00345, EC 4.1.1.31). Catalysed by phosphoenolpyruvate carboxylase: ppc (CBOVI_05475).
Oxaloacetate => (S)-Malate. (S)-Malate + NAD+ <=> Oxaloacetate + NADH + H+ (R00342, EC 1.1.1.37). Catalysed by malate dehydrogenase: mdh (CBOVI_07630).
Acetate <=> Acetyl phosphate. ATP + Acetate <=> ADP + Acetyl phosphate (R00315, EC 2.7.2.1). Catalysed by acetate kinase: ackA (CBOVI_09100).
Acetyl phosphate <=> Acetyl-CoA. Acetyl-CoA + Orthophosphate <=> CoA + Acetyl phosphate (R00230, EC 2.3.1.8). Catalysed by phosphate acetyltransferase: pta (CBOVI_09105).
(2R)-3-Sulfolactate => 3-Sulfopyruvate. (2R)-3-Sulfolactate + NAD+ <=> 3-Sulfopyruvate + NADH + H+ (R07136, EC 1.1.1.37). Catalysed by malate dehydrogenase: mdh.
D-Fructose 6-phosphate => D-Fructose 1,6-bisphosphate. ATP + D-Fructose 6-phosphate <=> ADP + D-Fructose 1,6-bisphosphate (R00756, EC 2.7.1.11). Catalysed by ATP-dependent phosphofructokinase / diphosphate-dependent phosphofructokinase: pfkA (CBOVI_04095).
L-Serine => 5,10-Methylenetetrahydromethanopterin. L-Serine + 5,6,7,8-Tetrahydromethanopterin <=> 5,10-Methylenetetrahydromethanopterin + Glycine + H2O (R09099, EC 2.1.2.1). Catalysed by glycine hydroxymethyltransferase: glyA1.
2-Phospho-D-glycerate <=> 3-Phospho-D-glycerate (R01518, EC 5.4.2.11). Catalysed by 2,3-bisphosphoglycerate-dependent phosphoglycerate mutase: gpmA (CBOVI_01475).

Compounds on the reference map, across all species
CO2; Pyruvate; Acetyl-CoA; Acetate; Oxaloacetate; Glycine; Glyoxylate; Formate; L-Serine; Formaldehyde; Phosphoenolpyruvate; L-Tyrosine; D-Fructose 6-phosphate; Tetrahydrofolate; Glycerone phosphate; D-Glyceraldehyde 3-phosphate; Methanol; 5,10-Methylenetetrahydrofolate; (S)-Malate; Hydroxypyruvate; Glycerone; 3-Phospho-D-glycerate; D-Ribulose 5-phosphate; Methylamine; Acetyl phosphate; D-Xylulose 5-phosphate; CO; D-Glycerate; 2-Oxoadipate; D-Fructose 1,6-bisphosphate; Tyramine; Dimethylamine; Trimethylamine; Sulfoacetaldehyde; 2-Phospho-D-glycerate; Methanofuran; Coenzyme F420; Formylmethanofuran; O-Phospho-L-serine; S-Formylglutathione; N-Methyl-L-glutamate; Reduced coenzyme F420; Trimethylamine N-oxide; 5,6,7,8-Tetrahydromethanopterin; 5-Formyl-5,6,7,8-tetrahydromethanopterin; Methane; 3-Phosphonooxypyruvate; Coenzyme M; 2-(Methylthio)ethanesulfonate; 5,10-Methenyltetrahydromethanopterin; L-Malyl-CoA; 5,10-Methylenetetrahydromethanopterin; 5-Methyl-5,6,7,8-tetrahydromethanopterin; Coenzyme B; 5-Amino-6-(1-D-ribitylamino)uracil; Coenzyme M 7-mercaptoheptanoylthreonine-phosphate heterodisulfide; 3-Sulfopyruvate; D-arabino-Hex-3-ulose 6-phosphate; (2R)-O-Phospho-3-sulfolactate; (2R)-3-Sulfolactate; S-(Hydroxymethyl)glutathione; (R)-(Homo)2-citrate; 2-Oxopimelate; 2-Oxosuberate; 7-Oxoheptanoic acid; 7-Mercaptoheptanoic acid; 7-Mercaptoheptanoylthreonine; (-)-threo-Iso(homo)2-citrate; (R)-(Homo)3-citrate; (-)-threo-Iso(homo)3-citrate; 5-Methyl-H4SPT; Tetrahydrosarcinapterin; Coenzyme F420-3; Coenzyme F420-1; Coenzyme F420-0; 7,8-Didemethyl-8-hydroxy-5-deazariboflavin; (2S)-Lactyl-2-diphospho-5'-guanosine; (2S)-2-Phospholactate; cis-(Homo)2-aconitate; cis-(Homo)3-aconitate; gamma-Glutamyltyramine; (5-Formylfuran-3-yl)methyl phosphate; [5-(Aminomethyl)furan-3-yl]methyl phosphate; [5-(Aminomethyl)furan-3-yl]methyl diphosphate; (4-{4-[2-(gamma-L-Glutamylamino)ethyl]phenoxymethyl}furan-2-yl)methanamine; 5-Amino-5-(4-hydroxybenzyl)-6-(D-ribitylimino)-5,6-dihydrouracil; Dehydro coenzyme F420-0; Enolpyruvoyl-2-diphospho-5'-guanosine

Modules complete in this genome
Serine biosynthesis, glycerate-3P => serine (M00020)

Related pathways
Glycolysis / Gluconeogenesis; Pentose phosphate pathway; Glycine, serine and threonine metabolism; Lysine biosynthesis; Glyoxylate and dicarboxylate metabolism; Other carbon fixation pathways; Riboflavin metabolism; Folate biosynthesis; Nitrogen metabolism; Sulfur metabolism
